Pathway: Lysine degradation - Tenebrio molitor (yellow mealworm)
KEGG pathway tmol00310
Organism: Tenebrio molitor (yellow mealworm) (Eukaryotes > Animals > Insects > Coleoptera)
Projected from a reference pathway through KEGG orthologs, so not all of it need apply to this organism.
Only part of this genome's gene assignments is listed here.
Class: Metabolism > Amino acid metabolism

## Lysine degradation, lysine => saccharopine => acetoacetyl-CoA (module M00032, complete in this genome)
1. L-Lysine => N6-(L-1,3-Dicarboxypropyl)-L-lysine. N6-(L-1,3-Dicarboxypropyl)-L-lysine + NADP+ + H2O <=> L-Lysine + 2-Oxoglutarate + NADPH + H+ (R00716, EC 1.5.1.8). Catalysed by alpha-aminoadipic semialdehyde synthase: LKRSDH (138127038).
2. N6-(L-1,3-Dicarboxypropyl)-L-lysine <=> L-2-Aminoadipate 6-semialdehyde. N6-(L-1,3-Dicarboxypropyl)-L-lysine + NAD+ + H2O <=> L-Glutamate + L-2-Aminoadipate 6-semialdehyde + NADH + H+ (R02313, EC 1.5.1.9). Catalysed by alpha-aminoadipic semialdehyde synthase: LKRSDH.
3. L-2-Aminoadipate 6-semialdehyde => L-2-Aminoadipate. L-2-Aminoadipate 6-semialdehyde + NAD+ + H2O <=> L-2-Aminoadipate + NADH + H+ (R03102, EC 1.2.1.31). Catalysed by aldehyde dehydrogenase family 7 member A1: Aldh7A1 (138136647). Alternatively: L-2-Aminoadipate 6-semialdehyde + NADP+ + H2O <=> L-2-Aminoadipate + NADPH + H+ (R03103, EC 1.2.1.31). Catalysed by aldehyde dehydrogenase family 7 member A1: Aldh7A1.
4. L-2-Aminoadipate <=> 2-Oxoadipate. L-2-Aminoadipate + 2-Oxoglutarate <=> 2-Oxoadipate + L-Glutamate (R01939, EC 2.6.1.39). Catalysed by kynurenine/2-aminoadipate aminotransferase: 138123707.
5. 2-Oxoadipate + Enzyme N6-(lipoyl)lysine => [Dihydrolipoyllysine-residue succinyltransferase] S-glutaryldihydrolipoyllysine. 2-Oxoadipate + Enzyme N6-(lipoyl)lysine <=> [Dihydrolipoyllysine-residue succinyltransferase] S-glutaryldihydrolipoyllysine + CO2 (R01940, EC 1.2.4.-). Catalysed by 2-oxoadipate dehydrogenase E1 component: 138124601. Alternatively: 2-Oxoadipate + Thiamin diphosphate <=> 4-Carboxy-1-hydroxybutyryl-ThPP + CO2 (R13166, EC 1.2.4.-). Catalysed by 2-oxoadipate dehydrogenase E1 component: 138124601. Then: 4-Carboxy-1-hydroxybutyryl-ThPP + Enzyme N6-(lipoyl)lysine <=> [Dihydrolipoyllysine-residue succinyltransferase] S-glutaryldihydrolipoyllysine + Thiamin diphosphate (R13167, EC 1.2.4.-). Catalysed by 2-oxoadipate dehydrogenase E1 component: 138124601.
6. [Dihydrolipoyllysine-residue succinyltransferase] S-glutaryldihydrolipoyllysine => Glutaryl-CoA. Glutaryl-CoA + Enzyme N6-(dihydrolipoyl)lysine <=> CoA + [Dihydrolipoyllysine-residue succinyltransferase] S-glutaryldihydrolipoyllysine (R02571, EC 2.3.1.61). Catalysed by 2-oxoglutarate dehydrogenase E2 component (dihydrolipoamide succinyltransferase): 138123214.
* Alternative to steps 5-6: 2-Oxoadipate => Glutaryl-CoA. 2-Oxoadipate + CoA + NAD+ <=> Glutaryl-CoA + CO2 + NADH + H+ (R01933, EC 1.2.1.-). Catalysed by dihydrolipoyl dehydrogenase: 138125443; 2-oxoglutarate dehydrogenase E2 component (dihydrolipoamide succinyltransferase): 138123214; 2-oxoadipate dehydrogenase E1 component: 138124601.
7. New starting compound: Enzyme N6-(dihydrolipoyl)lysine => Enzyme N6-(lipoyl)lysine. Enzyme N6-(dihydrolipoyl)lysine + NAD+ <=> Enzyme N6-(lipoyl)lysine + NADH + H+ (R07618, EC 1.8.1.4). Catalysed by dihydrolipoyl dehydrogenase: 138125443.
8. From the product of step 6: Glutaryl-CoA => Crotonoyl-CoA. Glutaryl-CoA + Electron-transferring flavoprotein <=> Crotonoyl-CoA + Reduced electron-transferring flavoprotein + CO2 (R02488, EC 1.3.8.6). Catalysed by glutaryl-CoA dehydrogenase: 138139785.
9. Crotonoyl-CoA => (S)-3-Hydroxybutanoyl-CoA. (S)-3-Hydroxybutanoyl-CoA <=> Crotonoyl-CoA + H2O (R03026, EC 4.2.1.17). Catalysed by enoyl-CoA hydratase: Echs1 (138138006); enoyl-CoA hydratase / long-chain 3-hydroxyacyl-CoA dehydrogenase: Mtpalpha (138130558).
10. (S)-3-Hydroxybutanoyl-CoA <=> Acetoacetyl-CoA. (S)-3-Hydroxybutanoyl-CoA + NAD+ <=> Acetoacetyl-CoA + NADH + H+ (R01975, EC 1.1.1.35). Catalysed by 3-hydroxyacyl-CoA dehydrogenase: 138139354.

## Further reactions
* Acetoacetyl-CoA => Acetyl-CoA. 2 Acetyl-CoA <=> CoA + Acetoacetyl-CoA (R00238, EC 2.3.1.9). Catalysed by acetyl-CoA C-acetyltransferase: Acat1 (138135605), Acat2 (138139987).
* Protein lysine => Procollagen 5-hydroxy-L-lysine. Protein lysine + 2-Oxoglutarate + Oxygen <=> Procollagen 5-hydroxy-L-lysine + Succinate + CO2 (R03376, EC 1.14.11.4). Catalysed by procollagen-lysine,2-oxoglutarate 5-dioxygenase, invertebrate: Plod (138130834).
* Procollagen 5-hydroxy-L-lysine => 5-(D-Galactosyloxy)-L-lysine-procollagen. UDP-alpha-D-galactose + Procollagen 5-hydroxy-L-lysine <=> UDP + 5-(D-Galactosyloxy)-L-lysine-procollagen (R03380, EC 2.4.1.50). Catalysed by collagen beta-1,O-galactosyltransferase: 138124893.
* L-Hydroxylysine => 5-Phosphooxy-L-lysine. GTP + L-Hydroxylysine <=> GDP + 5-Phosphooxy-L-lysine (R03378, EC 2.7.1.81). Catalysed by hydroxylysine kinase: 138124642.
* Protein lysine => Protein N6-methyl-L-lysine. Protein lysine + S-Adenosyl-L-methionine <=> Protein N6-methyl-L-lysine + S-Adenosyl-L-homocysteine (R03875, EC 2.1.1.354, 2.1.1.355, 2.1.1.356, 2.1.1.357, 2.1.1.359, 2.1.1.360, 2.1.1.361, 2.1.1.367, 2.1.1.60). Catalysed by [histone H3]-lysine9 N-methyltransferase (ecotropic virus integration site 1 protein): 138138315; [histone H3]-lysine4 N-trimethyltransferase ASH1L: ash1 (138135726); [histone H3]-lysine4 N-trimethyltransferase MLL1: trx (138139813); [histone H3]-lysine4 N-trimethyltransferase MLL3: 138135237; [histone H3]-lysine4 N-trimethyltransferase MLL5: upSET (138126551); [histone H3]-lysine9 N-trimethyltransferase SUV39H: 138135123; [histone H3]-lysine9 N-trimethyltransferase EHMT: G9a (138136918); [histone H3]-lysine4 N-trimethyltransferase SETD1: Set1 (138129505); [histone H3]-lysine36 N-trimethyltransferase: Set2 (138130136); [histone H3]-lysine36 N-dimethyltransferase NSD2: NSD (138127140); [histone H3]-lysine4/36 N-trimethyltransferase SMYD: Smyd3 (138135488); [histone H3]-lysine79 N-trimethyltransferase: gpp (138140023); [histone H4]-lysine20 N-methyltransferase SETD8: Set8 (138129976); [histone H3]-lysine27 N-trimethyltransferase EZH2: E(z) (138122321); [histone H3]-lysine36 N-dimethyltransferase SETMAR: 138139347; calmodulin-lysine N-methyltransferase: 138127275.
* Protein N6-methyl-L-lysine => Protein N6,N6-dimethyl-L-lysine. S-Adenosyl-L-methionine + Protein N6-methyl-L-lysine <=> S-Adenosyl-L-homocysteine + Protein N6,N6-dimethyl-L-lysine (R04866, EC 2.1.1.354, 2.1.1.355, 2.1.1.356, 2.1.1.357, 2.1.1.359, 2.1.1.360, 2.1.1.362, 2.1.1.60). Catalysed by [histone H3]-lysine4 N-trimethyltransferase ASH1L: ash1; [histone H3]-lysine4 N-trimethyltransferase MLL1: trx; [histone H3]-lysine4 N-trimethyltransferase MLL3: 138135237; [histone H3]-lysine4 N-trimethyltransferase MLL5: upSET; [histone H3]-lysine9 N-trimethyltransferase SUV39H: 138135123; [histone H3]-lysine9 N-trimethyltransferase EHMT: G9a; [histone H3]-lysine4 N-trimethyltransferase SETD1: Set1; [histone H3]-lysine36 N-trimethyltransferase: Set2; [histone H3]-lysine36 N-dimethyltransferase NSD2: NSD; [histone H3]-lysine4/36 N-trimethyltransferase SMYD: Smyd3; [histone H3]-lysine79 N-trimethyltransferase: gpp; [histone H4]-N-methyl-L-lysine20 N-methyltransferase: Hmt4-20 (138132862); [histone H3]-lysine27 N-trimethyltransferase EZH2: E(z); [histone H3]-lysine36 N-dimethyltransferase SETMAR: 138139347; calmodulin-lysine N-methyltransferase: 138127275.
* Protein N6,N6-dimethyl-L-lysine => Protein N6,N6,N6-trimethyl-L-lysine. S-Adenosyl-L-methionine + Protein N6,N6-dimethyl-L-lysine <=> S-Adenosyl-L-homocysteine + Protein N6,N6,N6-trimethyl-L-lysine (R04867, EC 2.1.1.354, 2.1.1.355, 2.1.1.356, 2.1.1.359, 2.1.1.360, 2.1.1.366, 2.1.1.60). Catalysed by [histone H3]-lysine4 N-trimethyltransferase ASH1L: ash1; [histone H3]-lysine4 N-trimethyltransferase MLL1: trx; [histone H3]-lysine4 N-trimethyltransferase MLL3: 138135237; [histone H3]-lysine4 N-trimethyltransferase MLL5: upSET; [histone H3]-lysine9 N-trimethyltransferase SUV39H: 138135123; [histone H3]-lysine9 N-trimethyltransferase EHMT: G9a; [histone H3]-N6,N6-dimethyl-lysine9 N-methyltransferase: 138127901; [histone H3]-lysine4 N-trimethyltransferase SETD1: Set1; [histone H3]-lysine36 N-trimethyltransferase: Set2; [histone H3]-lysine36 N-dimethyltransferase NSD2: NSD; [histone H3]-lysine4/36 N-trimethyltransferase SMYD: Smyd3; [histone H3]-lysine79 N-trimethyltransferase: gpp; [histone H3]-lysine27 N-trimethyltransferase EZH2: E(z); calmodulin-lysine N-methyltransferase: 138127275.
* 4-Trimethylammoniobutanal => 4-Trimethylammoniobutanoate. 4-Trimethylammoniobutanal + NAD+ + H2O <=> 4-Trimethylammoniobutanoate + NADH + H+ (R03283, EC 1.2.1.3). Catalysed by aldehyde dehydrogenase (NAD+): 138137522, 138138888; aldehyde dehydrogenase family 7 member A1: Aldh7A1.

## Modules complete in this genome
* Lysine degradation, lysine => saccharopine => acetoacetyl-CoA (M00032)
